Isopentenyl diphosphate biosynthesis via DXP pathway in Nocardia puris

Class: Isoprenoid biosynthesis. Proteins placed by automatic annotation (unreviewed entries).

Sub-pathway: isopentenyl diphosphate from 1-deoxy-D-xylulose 5-phosphate
Step 1 of 6: 1-deoxy-D-xylulose-5-phosphate reductoisomerase (EC 1.1.1.267). Genes: dxr (DFR74_101690, A0A366E583)
  2-C-methyl-D-erythritol 4-phosphate + NADP(+) = 1-deoxy-D-xylulose 5-phosphate + NADPH + H(+) [RHEA:13717]
Step 2 of 6: 2-C-methyl-D-erythritol 4-phosphate cytidylyltransferase (EC 2.7.7.60). Genes: ispD (DFR74_111100, A0A366DDA0)
  2-C-methyl-D-erythritol 4-phosphate + CTP + H(+) = 4-CDP-2-C-methyl-D-erythritol + diphosphate [RHEA:13429]
Step 3 of 6: 4-(cytidine 5'-diphospho)-2-C-methyl-D-erythritol kinase (EC 2.7.1.148). Genes: ispE (DFR74_103512, A0A366DUD4)
  4-CDP-2-C-methyl-D-erythritol + ATP = 4-CDP-2-C-methyl-D-erythritol 2-phosphate + ADP + H(+) [RHEA:18437]
Step 4 of 6: 2-C-methyl-D-erythritol 2,4-cyclodiphosphate synthase (EC 4.6.1.12). Genes: ispF (DFR74_111101, A0A366DBS9)
  4-CDP-2-C-methyl-D-erythritol 2-phosphate = 2-C-methyl-D-erythritol 2,4-cyclic diphosphate + CMP [RHEA:23864]
Step 5 of 6: (E)-4-hydroxy-3-methylbut-2-enyl-diphosphate synthase (flavodoxin) (EC 1.17.7.3). Genes: ispG (DFR74_101688, A0A366E2X3)
  (2E)-4-hydroxy-3-methylbut-2-enyl diphosphate + oxidized [flavodoxin] + H2O + 2 H(+) = 2-C-methyl-D-erythritol 2,4-cyclic diphosphate + reduced [flavodoxin] [RHEA:43604]
Step 6 of 6: 4-hydroxy-3-methylbut-2-enyl diphosphate reductase (EC 1.17.7.4). Genes: ispH (DFR74_103372, A0A366DU44)
  isopentenyl diphosphate + 2 oxidized [2Fe-2S]-[ferredoxin] + H2O = (2E)-4-hydroxy-3-methylbut-2-enyl diphosphate + 2 reduced [2Fe-2S]-[ferredoxin] + 2 H(+) [RHEA:24488]
  dimethylallyl diphosphate + 2 oxidized [2Fe-2S]-[ferredoxin] + H2O = (2E)-4-hydroxy-3-methylbut-2-enyl diphosphate + 2 reduced [2Fe-2S]-[ferredoxin] + 2 H(+) [RHEA:24825]
